# A0A8I5ZPT0
Organism: Rattus norvegicus (translated from human by orthology)
Evidence: text mining, prediction, high-throughput screens or automatic expansion of pathway diagrams; not curated as such by hand
Identifier: A0A8I5ZPT0

Text-mined or predicted regulation:
1. Transcription factors without a cited paper, each regulates transcription of A0A8I5ZPT0: Adnp, Cebpz, Irf3 [ReMap, DoRothEA confidence D]; Esr1, Ets1, Fos, Gata2 [PAZAR, DoRothEA confidence D]; Nrf1 [ENCODE-proximal]